Cysteine Metabolism in Rhodoferax saidenbachensis DSM 22694
Subsystem of EMBL GEMs Rhodoferax saidenbachensis DSM 22694, a genome-scale metabolic model of Rhodoferax saidenbachensis DSM 22694. It holds 14 reactions and 18 genes.
The model file names no subsystems; reactions are grouped by the subsystem or pathway that their identifiers have in BiGG, VMH, KEGG or MetaCyc, so a group may be only a fragment of its pathway.

- Cys-Gly + H2O => L-Cysteine + Glycine in the cytosol. Alanyl aminopeptidase (cys-gly) (EC 3.4.13.18), encoded by WP_029708966.1 or WP_029709370.1 or WP_029709552.1.
- O-Acetyl-L-serine + Reduced thioredoxin + Thiosulfate <=> Acetate + L-Cysteine + H+ + Sulfite + Oxidized thioredoxin in the cytosol. Cysteine synthase  Thiosulfate (EC 2.5.1.47, 2.5.1.49, 4.2.99.8), encoded by WP_076069859.1.
- L-Cysteine + H2O => Hydrogen sulfide + Ammonium + Pyruvate in the cytosol. Cysteine Desulfhydrase (EC 4.4.1.8), encoded by WP_029706977.1.
- O-Acetyl-L-serine + Hydrogen sulfide => Acetate + L-Cysteine + H+ in the cytosol. Cysteine synthase (EC 2.5.1.65), encoded by WP_029705941.1 or WP_029707175.1 or WP_076069859.1.
- L-Cysteine => L-Alanine + Sulfur in the cytosol. Cysteine desulfurase, encoded by WP_029708966.1.
- O-Acetyl-L-serine + Hydrogen sulfide => Acetate + L-Cysteine in the cytosol. Cysteine synthase (EC 2.5.1.47, 2.5.1.65), encoded by WP_076069859.1.
- 5 H+ + 3 NADPH + Sulfite => 3 H2O + Hydrogen sulfide + 3 NADP+ in the cytosol. Sulfite reductase  NADPH2 (EC 1.8.1.2), encoded by WP_029709711.1.
- ATP + GTP + H2O + Sulfate => Adenosine 5'-phosphosulfate + GDP + Phosphate + Diphosphate in the cytosol. Sulfate adenyltransferase (EC 2.7.7.4), encoded by WP_076069245.1.
- Adenosine 5'-phosphosulfate + ATP => ADP + H+ + 3'-Phosphoadenylyl sulfate in the cytosol. Adenylyl-sulfate kinase (EC 2.7.1.25), encoded by WP_029709153.1 or WP_037246182.1.
- 3'-Phosphoadenylyl sulfate + Reduced thioredoxin => 2 H+ + Adenosine 3',5'-bisphosphate + Sulfite + Oxidized thioredoxin in the cytosol. Phosphoadenylyl-sulfate reductase (thioredoxin) (EC 1.8.4.8), encoded by WP_029705837.1 or WP_029706691.1 or WP_029709026.1 or (WP_029705837.1 and WP_029709026.1) or (WP_029706691.1 and WP_029709026.1).
- H2O + Adenosine 3',5'-bisphosphate => AMP + Phosphate in the cytosol. 3',5'-bisphosphate nucleotidase (EC 3.1.3.7), no gene assigned.
- Glutaredoxin (reduced) + 3'-Phosphoadenylyl sulfate => Glutaredoxin (oxidized) + 2 H+ + Adenosine 3',5'-bisphosphate + Sulfite in the cytosol. Phosphoadenylyl-sulfate reductase (glutaredoxin) (EC 1.8.4.8), encoded by WP_029707441.1 or WP_029707763.1 or WP_029709026.1 or (WP_029707441.1 and WP_029709026.1) or (WP_029707763.1 and WP_029709026.1).
- Acetyl-CoA + L-Serine <=> O-Acetyl-L-serine + CoA in the cytosol. Serine O-acetyltransferase (EC 2.3.1.30), encoded by WP_029709783.1.
- O-Acetyl-L-serine + Thiosulfate => Acetate + S-Sulfo-L-cysteine in the cytosol. O-acetyl-L-serine sulfhydrylase (EC 2.5.1.47), encoded by WP_029707175.1 or WP_029708054.1 or WP_076069859.1.